Protoporphyrin-IX biosynthesis in Macrococcoides canis

Class: Porphyrin-containing compound metabolism. Proteins placed by automatic annotation (unreviewed entries).

Sub-pathway: 5-aminolevulinate from L-glutamyl-tRNA(Glu)
Step 1 of 2: glutamyl-tRNA reductase (EC 1.2.1.70). Genes: hemA (MCCS_17050, A0A1W7ACP7)
  (S)-4-amino-5-oxopentanoate + tRNA(Glu) + NADP(+) = L-glutamyl-tRNA(Glu) + NADPH + H(+) [RHEA:12344]
Step 2 of 2: glutamate-1-semialdehyde 2,1-aminomutase (EC 5.4.3.8). Genes: hemL1_1 (MCCS_17000, A0A1W7AD37), hemL1_2 (MCCS_20390, A0A1W7ADE0)
  (S)-4-amino-5-oxopentanoate = 5-aminolevulinate [RHEA:14265]

Sub-pathway: coproporphyrinogen-III from 5-aminolevulinate
Step 1 of 4: porphobilinogen synthase (EC 4.2.1.24). Genes: hemB (MCCS_17010, A0A1W7ACH2)
  2 5-aminolevulinate = porphobilinogen + 2 H2O + H(+) [RHEA:24064]
Step 3 of 4: uroporphyrinogen-III synthase (EC 4.2.1.75). Genes: MCCS_17020 (A0A1W7ACJ5)
  hydroxymethylbilane = uroporphyrinogen III + H2O [RHEA:18965]
Step 4 of 4: uroporphyrinogen decarboxylase (EC 4.1.1.37). Genes: hemE (MCCS_19630, A0A1W7AD91)
  uroporphyrinogen III + 4 H(+) = coproporphyrinogen III + 4 CO2 [RHEA:19865]
